Organism: Mus musculus (translated from human by orthology)
Evidence: text mining, prediction, high-throughput screens or automatic expansion of pathway diagrams; not curated as such by hand

Text-mined or predicted regulation:
1. Transcription factors without a cited paper, each regulates transcription of [this gene product]: Cebpa, Ctcf, E2f4, Egr1, Esr1, Ets1, Foxa1, Foxp1, Gata2, Gata3, Hnf4a, Mitf, Stat1, Znf263 [PAZAR, DoRothEA confidence D]; Fos, Tfap2c [HOCOMOCO, PAZAR, DoRothEA confidence C]; Foxp2, Irf2, Kdm5b, Maz, Mbd2 [ReMap, DoRothEA confidence D]; Zkscan1 [HOCOMOCO, ReMap, DoRothEA confidence C]

Target: Bicra
Identifier: F8VPZ9
Protein name: BRD4-interacting chromatin-remodeling complex-associated protein